Lipid metabolism > fatty acid metabolism > acetyl-CoA carboxylation > monomeric acetyl-CoA carboxylase (ACC)
Spirodela polyrhiza, MapMan bin assignment (MapMan store resource 545)

Identifier: 5.1.3.1
Parent bin: Lipid metabolism > fatty acid metabolism > acetyl-CoA carboxylation

Genes assigned to this bin (1):
- spipo15g0009000
